# Pantothenate and CoA biosynthesis - Brucella microti
KEGG pathway bmr00770
Organism: Brucella microti (Prokaryotes > Bacteria > Alphaproteobacteria > Brucella)
Genes are placed on KEGG's reference pathway by orthology. The organism may not use every step.
Class: Metabolism > Metabolism of cofactors and vitamins

Coenzyme A biosynthesis, pantothenate => CoA (module M00120, complete in this genome)
Step 1: Pantothenate => D-4'-Phosphopantothenate. ATP + Pantothenate <=> ADP + D-4'-Phosphopantothenate (R03018, EC 2.7.1.33). Catalysed by type I pantothenate kinase: coaA (BMI_I2109).
Step 2: D-4'-Phosphopantothenate => (R)-4'-Phosphopantothenoyl-L-cysteine. CTP + D-4'-Phosphopantothenate + L-Cysteine <=> CMP + Diphosphate + (R)-4'-Phosphopantothenoyl-L-cysteine (R04231, EC 6.3.2.5). Catalysed by phosphopantothenoylcysteine decarboxylase / phosphopantothenate---cysteine ligase: coaBC (BMI_II1064).
Step 3: (R)-4'-Phosphopantothenoyl-L-cysteine => Pantetheine 4'-phosphate. (R)-4'-Phosphopantothenoyl-L-cysteine <=> Pantetheine 4'-phosphate + CO2 (R03269, EC 4.1.1.36). Catalysed by phosphopantothenoylcysteine decarboxylase / phosphopantothenate---cysteine ligase: coaBC.
Step 4: Pantetheine 4'-phosphate <=> Dephospho-CoA. ATP + Pantetheine 4'-phosphate <=> Diphosphate + Dephospho-CoA (R03035, EC 2.7.7.3). Catalysed by pantetheine-phosphate adenylyltransferase: coaD (BMI_I1107).
Step 5: Dephospho-CoA => CoA. ATP + Dephospho-CoA <=> ADP + CoA (R00130, EC 2.7.1.24). Catalysed by dephospho-CoA kinase: coaE (BMI_I2092).

Pyrimidine degradation, uracil => beta-alanine, thymine => 3-aminoisobutanoate (module M00046, complete in this genome)
Step 1: Uracil <=> 5,6-Dihydrouracil. 5,6-Dihydrouracil + NAD+ <=> Uracil + NADH + H+ (R00977, EC 1.3.1.1). Catalysed by dihydropyrimidine dehydrogenase (NAD+) subunit PreT: BMI_I289; dihydropyrimidine dehydrogenase (NAD+) subunit PreA: BMI_I288.
Step 2: 5,6-Dihydrouracil => 3-Ureidopropionate. 5,6-Dihydrouracil + H2O <=> 3-Ureidopropionate (R02269, EC 3.5.2.2). Catalysed by dihydropyrimidinase: dhT (BMI_I284).
Step 3: 3-Ureidopropionate => beta-Alanine. 3-Ureidopropionate + H2O <=> beta-Alanine + CO2 + Ammonia (R00905, EC 3.5.1.6). Catalysed by beta-ureidopropionase / N-carbamoyl-L-amino-acid hydrolase: BMI_I285.
Step 4: New starting compound: Thymine => (R)-5,6-Dihydrothymine. (R)-5,6-Dihydrothymine + NAD+ <=> Thymine + NADH + H+ (R11026, EC 1.3.1.1). Catalysed by dihydropyrimidine dehydrogenase (NAD+) subunit PreT: BMI_I289; dihydropyrimidine dehydrogenase (NAD+) subunit PreA: BMI_I288.
Step 5: (R)-5,6-Dihydrothymine => (R)-3-Ureidoisobutyrate. (R)-5,6-Dihydrothymine + H2O <=> (R)-3-Ureidoisobutyrate (R03055, EC 3.5.2.2). Catalysed by dihydropyrimidinase: dhT.
Step 6: (R)-3-Ureidoisobutyrate => (R)-3-Amino-2-methylpropanoate. (R)-3-Ureidoisobutyrate + H2O <=> (R)-3-Amino-2-methylpropanoate + CO2 + Ammonia (R04666, EC 3.5.1.6). Catalysed by beta-ureidopropionase / N-carbamoyl-L-amino-acid hydrolase: BMI_I285.

Pantothenate biosynthesis, valine/L-aspartate => pantothenate (module M00119, partly present)
Step 1: L-Valine <=> 3-Methyl-2-oxobutanoic acid. L-Valine + 2-Oxoglutarate <=> 3-Methyl-2-oxobutanoic acid + L-Glutamate (R01214, EC 2.6.1.42). Catalysed by branched-chain amino acid aminotransferase: BMI_II664.
Step 2: 3-Methyl-2-oxobutanoic acid => 2-Dehydropantoate. 5,10-Methylenetetrahydrofolate + 3-Methyl-2-oxobutanoic acid + H2O <=> Tetrahydrofolate + 2-Dehydropantoate (R01226, EC 2.1.2.11). Catalysed by 3-methyl-2-oxobutanoate hydroxymethyltransferase: panB (BMI_I336).
Step 3: 2-Dehydropantoate <=> (R)-Pantoate. Reaction R02472. No gene is listed for this step.
Step 4: New starting compound: L-Aspartate => beta-Alanine. Reaction R00489. No gene is listed for this step.
Step 5: (R)-Pantoate + beta-Alanine => Pantothenate. ATP + (R)-Pantoate + beta-Alanine <=> AMP + Diphosphate + Pantothenate (R02473, EC 6.3.2.1). Catalysed by pantoate--beta-alanine ligase: panC (BMI_I335).

Further reactions
  3-Aminopropanal => beta-Alanine. 3-Aminopropanal + NAD+ + H2O <=> beta-Alanine + NADH + H+ (R00904, EC 1.2.1.3). Catalysed by aldehyde dehydrogenase (NAD+): BMI_II1007, BMI_II669.
  Pantetheine 4'-phosphate <=> Dephospho-CoA. Dephospho-CoA + H2O <=> Pantetheine 4'-phosphate + AMP (R03036, EC 3.6.1.9). Catalysed by nucleoside triphosphate diphosphatase: BMI_I1072.
  CoA + Apo-[acyl-carrier protein] => Acyl-carrier protein + Adenosine 3',5'-bisphosphate. CoA + Apo-[acyl-carrier protein] <=> Adenosine 3',5'-bisphosphate + Acyl-carrier protein (R01625, EC 2.7.8.7). Catalysed by holo-[acyl-carrier protein] synthase: acpS (BMI_I658); enterobactin synthetase component D / holo-[acyl-carrier protein] synthase: entD (BMI_II12).
  Pyruvate => (S)-2-Acetolactate. (S)-2-Acetolactate + CO2 <=> 2 Pyruvate (R00226, EC 2.2.1.6). Catalysed by acetolactate synthase I/II/III large subunit: ilvB (BMI_I1400), BMI_II939; acetolactate synthase I/III small subunit: ilvN (BMI_I1399).
  (S)-2-Acetolactate => (R)-2,3-Dihydroxy-3-methylbutanoate. (R)-2,3-Dihydroxy-3-methylbutanoate + NADP+ <=> (S)-2-Acetolactate + NADPH + H+ (R04439, EC 1.1.1.86). Catalysed by ketol-acid reductoisomerase: ilvC (BMI_I1390).
  (R)-2,3-Dihydroxy-3-methylbutanoate => 3-Methyl-2-oxobutanoic acid. (R)-2,3-Dihydroxy-3-methylbutanoate <=> 3-Methyl-2-oxobutanoic acid + H2O (R04441, EC 4.2.1.9). Catalysed by dihydroxy-acid dehydratase: ilvD (BMI_I102).
  Pantetheine => Pantetheine 4'-phosphate. ATP + Pantetheine <=> ADP + Pantetheine 4'-phosphate (R02971, EC 2.7.1.33). Catalysed by type I pantothenate kinase: coaA.
  N-((R)-Pantothenoyl)-L-cysteine => (R)-4'-Phosphopantothenoyl-L-cysteine. ATP + N-((R)-Pantothenoyl)-L-cysteine <=> ADP + (R)-4'-Phosphopantothenoyl-L-cysteine (R04391, EC 2.7.1.33). Catalysed by type I pantothenate kinase: coaA.

Other genes on the map
  /: holo-[acyl-carrier protein] synthase [EC:6.3.2.14 2.7.8.7]

Modules complete in this genome
  Valine/isoleucine biosynthesis, pyruvate => valine / 2-oxobutanoate => isoleucine (M00019)
  Pyrimidine degradation, uracil => beta-alanine, thymine => 3-aminoisobutanoate (M00046)
  Coenzyme A biosynthesis, pantothenate => CoA (M00120)
